Base excision repair - Janibacter limosus
KEGG pathway jli03410
Organism: Janibacter limosus (Prokaryotes > Bacteria > Actinomycetota > Janibacter)
Genes are placed on KEGG's reference pathway by orthology. The organism may not use every step.
Class: Genetic Information Processing > Replication and repair

Base excision repair (BER) is the predominant DNA damage repair pathway for the processing of small base lesions, derived from oxidation and alkylation damages. BER is normally defined as DNA repair initiated by lesion-specific DNA glycosylases and completed by either of the two sub-pathways: short-patch BER where only one nucleotide is replaced and long-patch BER where 2-13 nucleotides are replaced. Each sub-pathway of BER relies on the formation of protein complexes that assemble at the site of the DNA lesion and facilitate repair in a coordinated fashion. This process of complex formation appears to provide an increase in specificity and efficiency to the BER pathway, thereby facilitating the maintenance of genome integrity by preventing the accumulation of highly toxic repair intermediates.

Genes:
EXU32_00280: mismatch-specific DNA-glycosylase [K03649; EC 3.2.2.28]
xth (EXU32_00460): exodeoxyribonuclease III [K01142; EC 3.1.11.2]
nth (EXU32_01290): endonuclease III [K10773; EC 3.2.2.-, 4.2.99.18]
EXU32_01715: Fpg/Nei family DNA glycosylase [K05522; EC 3.2.2.-, 4.2.99.18]
EXU32_01765: A/G-specific adenine glycosylase [K03575; EC 3.2.2.31]
EXU32_02550: uracil-DNA glycosylase [K21929; EC 3.2.2.27]
EXU32_04425: Fpg/Nei family DNA glycosylase [K05522; EC 3.2.2.-, 4.2.99.18]
EXU32_05370: DNA-3-methyladenine glycosylase [K03652; EC 3.2.2.21]
polA (EXU32_05850): DNA polymerase I [K02335; EC 2.7.7.7]
mutM (EXU32_09930): bifunctional DNA-formamidopyrimidine glycosylase/DNA-(apurinic or apyrimidinic site) lyase [K10563; EC 3.2.2.23, 4.2.99.18]
ligA (EXU32_10225): NAD-dependent DNA ligase LigA [K01972; EC 6.5.1.2]
EXU32_12270: DNA-3-methyladenine glycosylase I [K01246; EC 3.2.2.20]
EXU32_13570: uracil-DNA glycosylase [K03648; EC 3.2.2.27]
EXU32_14580: exodeoxyribonuclease III [K01142; EC 3.1.11.2]
EXU32_14605: Fpg/Nei family DNA glycosylase [K10563; EC 3.2.2.23, 4.2.99.18]
